S-adenosyl-L-methionine biosynthesis in Saccharomyces pastorianus

Class: Amino-acid biosynthesis. Proteins placed by automatic annotation (unreviewed entries).

Sub-pathway: S-adenosyl-L-methionine from L-methionine
Step 1 of 1: methionine adenosyltransferase (EC 2.5.1.6). Genes: SAM2_1 (GRS66_001222, A0A6C1DQU3), SAM1_1 (GRS66_003503, A0A6C1DVS8), SAM2_2 (GRS66_006285, A0A6C1E4Z1), SAM1_2 (GRS66_009398, A0A6C1EBN4)
  L-methionine + ATP + H2O = S-adenosyl-L-methionine + phosphate + diphosphate [RHEA:21080]
